Organism: Theobroma cacao
Source: PlantRegMap
Method: promoter scan with the factor's binding motif, no further support

Genes with the motif in their promoter (1061):
Thecc1EG043533, Thecc1EG035243, Thecc1EG046770, Thecc1EG016280, Thecc1EG017495, Thecc1EG020100, Thecc1EG028547, Thecc1EG011754, Thecc1EG041105, Thecc1EG026063, Thecc1EG024752, Thecc1EG036981, Thecc1EG003642, Thecc1EG017112, Thecc1EG007543, Thecc1EG023189, Thecc1EG024491, Thecc1EG001949, Thecc1EG029720, Thecc1EG021181, Thecc1EG012821, Thecc1EG044781, Thecc1EG011877, Thecc1EG037463, Thecc1EG007624,
Thecc1EG019454, Thecc1EG000736, Thecc1EG026451, Thecc1EG035182, Thecc1EG022168, Thecc1EG021926, Thecc1EG012133, Thecc1EG037743, Thecc1EG013626, Thecc1EG007675, Thecc1EG030067, Thecc1EG042964, Thecc1EG005021, Thecc1EG038167, Thecc1EG003855, Thecc1EG030234, Thecc1EG042371, Thecc1EG030084, Thecc1EG010275, Thecc1EG044269, Thecc1EG014795, Thecc1EG015541, Thecc1EG018798, Thecc1EG041432, Thecc1EG006940,
Thecc1EG031630, Thecc1EG034892, Thecc1EG021697, Thecc1EG036130, Thecc1EG006636, Thecc1EG038187, Thecc1EG029516, Thecc1EG016647, Thecc1EG034709, Thecc1EG028587, Thecc1EG014447, Thecc1EG016612, Thecc1EG024522, Thecc1EG031976, Thecc1EG042249, Thecc1EG024758, Thecc1EG012113, Thecc1EG037875, Thecc1EG029853, Thecc1EG005618, Thecc1EG041629, Thecc1EG029760, Thecc1EG037541, Thecc1EG044228, Thecc1EG016138,
Thecc1EG021730, Thecc1EG015279, Thecc1EG036500, Thecc1EG018127, Thecc1EG037654, Thecc1EG011298, Thecc1EG022891, Thecc1EG011596, Thecc1EG041627, Thecc1EG030478, Thecc1EG007642, Thecc1EG029877, Thecc1EG035160, Thecc1EG005790, Thecc1EG015328, Thecc1EG004030, Thecc1EG029861, Thecc1EG021355, Thecc1EG034880, Thecc1EG014738, Thecc1EG024355, Thecc1EG006527, Thecc1EG019542, Thecc1EG034304, Thecc1EG020354,
Thecc1EG002457, Thecc1EG015151, Thecc1EG038375, Thecc1EG001213, Thecc1EG012160, Thecc1EG005432, Thecc1EG024943, Thecc1EG030991, Thecc1EG042992, Thecc1EG015558, Thecc1EG021044, Thecc1EG044398, Thecc1EG017427, Thecc1EG034216, Thecc1EG033332, Thecc1EG000294, Thecc1EG044729, Thecc1EG002969, Thecc1EG033810, Thecc1EG007268, Thecc1EG019538, Thecc1EG044677, Thecc1EG030773, Thecc1EG029805, Thecc1EG021624,
Thecc1EG023089, Thecc1EG022011, Thecc1EG002988, Thecc1EG043756, Thecc1EG021715, Thecc1EG006424, Thecc1EG002944, Thecc1EG017016, Thecc1EG032080, Thecc1EG034855, Thecc1EG000663, Thecc1EG029766, Thecc1EG027019, Thecc1EG033803, Thecc1EG015245, Thecc1EG043232, Thecc1EG041286, Thecc1EG006513, Thecc1EG022360, Thecc1EG008817, Thecc1EG043216, Thecc1EG014934, Thecc1EG039249, Thecc1EG024639, Thecc1EG003324,
Thecc1EG014735, Thecc1EG002168, Thecc1EG004457, Thecc1EG022547, Thecc1EG015641, Thecc1EG020384, Thecc1EG011149, Thecc1EG003843, Thecc1EG037322, Thecc1EG006914, Thecc1EG005447, Thecc1EG009464, Thecc1EG009557, Thecc1EG012815, Thecc1EG029682, Thecc1EG043006, Thecc1EG005350, Thecc1EG033029, Thecc1EG015682, Thecc1EG000571, Thecc1EG016695, Thecc1EG021816, Thecc1EG026754, Thecc1EG020877, Thecc1EG011433,
Thecc1EG007084, Thecc1EG000254, Thecc1EG010525, Thecc1EG000022, Thecc1EG013773, Thecc1EG006900, Thecc1EG038872, Thecc1EG016022, Thecc1EG005262, Thecc1EG037859, Thecc1EG020732, Thecc1EG018320, Thecc1EG017015, Thecc1EG000989, Thecc1EG005677, Thecc1EG006622, Thecc1EG035008, Thecc1EG000979, Thecc1EG016042, Thecc1EG006317, Thecc1EG040263, Thecc1EG023639, Thecc1EG042106, Thecc1EG005524, Thecc1EG010760,
Thecc1EG029272, Thecc1EG029599, Thecc1EG036408, Thecc1EG002182, Thecc1EG005689, Thecc1EG032114, Thecc1EG034875, Thecc1EG013468, Thecc1EG034912, Thecc1EG033298, Thecc1EG019828, Thecc1EG034621, Thecc1EG020493, Thecc1EG045491, Thecc1EG019372, Thecc1EG046373, Thecc1EG028320, Thecc1EG004731, Thecc1EG035319, Thecc1EG007181, Thecc1EG010975, Thecc1EG047081, Thecc1EG030179, Thecc1EG035317, Thecc1EG006601,
Thecc1EG034480, Thecc1EG001388, Thecc1EG006984, Thecc1EG041557, Thecc1EG006699, Thecc1EG005067, Thecc1EG003416, Thecc1EG011426, Thecc1EG034531, Thecc1EG009695, Thecc1EG010379, Thecc1EG030862, Thecc1EG006826, Thecc1EG029106, Thecc1EG042936, Thecc1EG029833, Thecc1EG008266, Thecc1EG010069, Thecc1EG001302, Thecc1EG041430, Thecc1EG010250, Thecc1EG001214, Thecc1EG000937, Thecc1EG033734, Thecc1EG021121,
Thecc1EG027548, Thecc1EG033540, Thecc1EG025341, Thecc1EG001686, Thecc1EG001144, Thecc1EG025449, Thecc1EG022010, Thecc1EG029286, Thecc1EG021696, Thecc1EG013382, Thecc1EG038453, Thecc1EG006919, Thecc1EG011195, Thecc1EG024019, Thecc1EG012326, Thecc1EG011828, Thecc1EG038216, Thecc1EG014902, Thecc1EG016367, Thecc1EG005152, Thecc1EG038478, Thecc1EG021088, Thecc1EG034935, Thecc1EG007020, Thecc1EG005245,
Thecc1EG022198, Thecc1EG016718, Thecc1EG045292, Thecc1EG015595, Thecc1EG017990, Thecc1EG005686, Thecc1EG044963, Thecc1EG019361, Thecc1EG030548, Thecc1EG034151, Thecc1EG016233, Thecc1EG001498, Thecc1EG033898, Thecc1EG044253, Thecc1EG033941, Thecc1EG016026, Thecc1EG037207, Thecc1EG008373, Thecc1EG000776, Thecc1EG020268, Thecc1EG015788, Thecc1EG047079, Thecc1EG016261, Thecc1EG000930, Thecc1EG038057,
Thecc1EG039967, Thecc1EG030339, Thecc1EG029683, Thecc1EG039393, Thecc1EG045595, Thecc1EG045229, Thecc1EG004880, Thecc1EG021864, Thecc1EG034215, Thecc1EG043339, Thecc1EG028405, Thecc1EG027356, Thecc1EG011855, Thecc1EG038052, Thecc1EG037837, Thecc1EG041959, Thecc1EG036409, Thecc1EG010344, Thecc1EG017028, Thecc1EG034447, Thecc1EG021594, Thecc1EG014749, Thecc1EG023741, Thecc1EG029635, Thecc1EG029972,
Thecc1EG029931, Thecc1EG009866, Thecc1EG027401, Thecc1EG041779, Thecc1EG000355, Thecc1EG037819, Thecc1EG023171, Thecc1EG026148, Thecc1EG022290, Thecc1EG034695, Thecc1EG041903, Thecc1EG043657, Thecc1EG037492, Thecc1EG026765, Thecc1EG024548, Thecc1EG034653, Thecc1EG029902, Thecc1EG016273, Thecc1EG019599, Thecc1EG011347, Thecc1EG029068, Thecc1EG034499, Thecc1EG006414, Thecc1EG022495, Thecc1EG017111,
Thecc1EG040560, Thecc1EG026764, Thecc1EG011219, Thecc1EG017499, Thecc1EG011827, Thecc1EG019521, Thecc1EG008374, Thecc1EG041878, Thecc1EG034198, Thecc1EG017392, Thecc1EG037892, Thecc1EG008112, Thecc1EG033021, Thecc1EG007468, Thecc1EG014301, Thecc1EG014215, Thecc1EG031426, Thecc1EG039895, Thecc1EG021087, Thecc1EG028016, Thecc1EG020756, Thecc1EG007952, Thecc1EG045598, Thecc1EG022192, Thecc1EG025267,
Thecc1EG029245, Thecc1EG010980, Thecc1EG031500, Thecc1EG042497, Thecc1EG001809, Thecc1EG005064, Thecc1EG024797, Thecc1EG026965, Thecc1EG042994, Thecc1EG030741, Thecc1EG033152, Thecc1EG043225, Thecc1EG034814, Thecc1EG033838, Thecc1EG020859, Thecc1EG021947, Thecc1EG000737, Thecc1EG007381, Thecc1EG030786, Thecc1EG029115, Thecc1EG018918, Thecc1EG029985, Thecc1EG041809, Thecc1EG016500, Thecc1EG006623,
Thecc1EG014434, Thecc1EG022107, Thecc1EG016316, Thecc1EG016694, Thecc1EG004541, Thecc1EG000967, Thecc1EG025922, Thecc1EG014288, Thecc1EG015703, Thecc1EG006515, Thecc1EG037531, Thecc1EG025172, Thecc1EG012666, Thecc1EG046826, Thecc1EG010775, Thecc1EG034812, Thecc1EG025490, Thecc1EG023795, Thecc1EG043140, Thecc1EG037438, Thecc1EG030632, Thecc1EG035988, Thecc1EG006796, Thecc1EG013745, Thecc1EG002784,
Thecc1EG038644, Thecc1EG032315, Thecc1EG041572, Thecc1EG004604, Thecc1EG034696, Thecc1EG004836, Thecc1EG015815, Thecc1EG023008, Thecc1EG015157, Thecc1EG011741, Thecc1EG020715, Thecc1EG021785, Thecc1EG021082, Thecc1EG021990, Thecc1EG030202, Thecc1EG038177, Thecc1EG005214, Thecc1EG045034, Thecc1EG045887, Thecc1EG037284, Thecc1EG034891, Thecc1EG041483, Thecc1EG033008, Thecc1EG037890, Thecc1EG013943,
Thecc1EG043398, Thecc1EG029824, Thecc1EG023137, Thecc1EG014489, Thecc1EG007437, Thecc1EG036819, Thecc1EG011924, Thecc1EG034331, Thecc1EG037198, Thecc1EG029830, Thecc1EG015097, Thecc1EG007421, Thecc1EG012612, Thecc1EG014905, Thecc1EG020388, Thecc1EG020145, Thecc1EG043355, Thecc1EG026590, Thecc1EG034865, Thecc1EG007928, Thecc1EG037826, Thecc1EG000740, Thecc1EG021091, Thecc1EG032420, Thecc1EG016351,
Thecc1EG013758, Thecc1EG002005, Thecc1EG037359, Thecc1EG045344, Thecc1EG031607, Thecc1EG012206, Thecc1EG015055, Thecc1EG016238, Thecc1EG041514, Thecc1EG042409, Thecc1EG036637, Thecc1EG004243, Thecc1EG011336, Thecc1EG029675, Thecc1EG038839, Thecc1EG033767, Thecc1EG046945, Thecc1EG019937, Thecc1EG037495, Thecc1EG044852, Thecc1EG043669, Thecc1EG027152, Thecc1EG031427, Thecc1EG000186, Thecc1EG021762,
Thecc1EG021245, Thecc1EG041938, Thecc1EG011660, Thecc1EG038258, Thecc1EG016510, Thecc1EG029893, Thecc1EG028754, Thecc1EG047097, Thecc1EG005201, Thecc1EG019173, Thecc1EG022129, Thecc1EG035524, Thecc1EG005013, Thecc1EG006901, Thecc1EG006534, Thecc1EG001184, Thecc1EG027021, Thecc1EG030254, Thecc1EG042892, Thecc1EG037637, Thecc1EG046916, Thecc1EG016325, Thecc1EG029916, Thecc1EG023991, Thecc1EG026610,
Thecc1EG001581, Thecc1EG001733, Thecc1EG011541, Thecc1EG025653, Thecc1EG019323, Thecc1EG005303, Thecc1EG031595, Thecc1EG034291, Thecc1EG003626, Thecc1EG029105, Thecc1EG024968, Thecc1EG043293, Thecc1EG037291, Thecc1EG034226, Thecc1EG005010, Thecc1EG022132, Thecc1EG011779, Thecc1EG029468, Thecc1EG025047, Thecc1EG034853, Thecc1EG006682, Thecc1EG006946, Thecc1EG016393, Thecc1EG020266, Thecc1EG021360,
Thecc1EG020582, Thecc1EG025230, Thecc1EG004922, Thecc1EG037576, Thecc1EG011470, Thecc1EG036919, Thecc1EG014159, Thecc1EG017510, Thecc1EG021636, Thecc1EG019728, Thecc1EG016669, Thecc1EG028740, Thecc1EG046213, Thecc1EG020766, Thecc1EG003807, Thecc1EG028479, Thecc1EG025196, Thecc1EG034103, Thecc1EG037631, Thecc1EG043414, Thecc1EG012164, Thecc1EG017094, Thecc1EG022950, Thecc1EG029492, Thecc1EG030064,
Thecc1EG016091, Thecc1EG026339, Thecc1EG008432, Thecc1EG028331, Thecc1EG023320, Thecc1EG030854, Thecc1EG016076, Thecc1EG037677, Thecc1EG039452, Thecc1EG016755, Thecc1EG034213, Thecc1EG033962, Thecc1EG037694, Thecc1EG007057, Thecc1EG037307, Thecc1EG011145, Thecc1EG042055, Thecc1EG016170, Thecc1EG007172, Thecc1EG001265, Thecc1EG029971, Thecc1EG036811, Thecc1EG038058, Thecc1EG004371, Thecc1EG046914,
Thecc1EG034337, Thecc1EG014044, Thecc1EG005818, Thecc1EG014985, Thecc1EG021229, Thecc1EG003224, Thecc1EG016048, Thecc1EG012142, Thecc1EG016446, Thecc1EG006727, Thecc1EG026977, Thecc1EG038143, Thecc1EG039500, Thecc1EG005187, Thecc1EG037888, Thecc1EG029078, Thecc1EG023913, Thecc1EG041711, Thecc1EG030935, Thecc1EG045371, Thecc1EG028621, Thecc1EG036579, Thecc1EG015513, Thecc1EG031106, Thecc1EG022118,
Thecc1EG013820, Thecc1EG001433, Thecc1EG011105, Thecc1EG004595, Thecc1EG020060, Thecc1EG004835, Thecc1EG012711, Thecc1EG000498, Thecc1EG002805, Thecc1EG030160, Thecc1EG029596, Thecc1EG041952, Thecc1EG041026, Thecc1EG001364, Thecc1EG004029, Thecc1EG009418, Thecc1EG011605, Thecc1EG004951, Thecc1EG026680, Thecc1EG030818, Thecc1EG031451, Thecc1EG008268, Thecc1EG032411, Thecc1EG021200, Thecc1EG043373,
Thecc1EG011780, Thecc1EG014750, Thecc1EG006331, Thecc1EG011725, Thecc1EG015804, Thecc1EG035956, Thecc1EG021487, Thecc1EG019623, Thecc1EG006329, Thecc1EG019172, Thecc1EG016689, Thecc1EG046086, Thecc1EG046926, Thecc1EG036954, Thecc1EG031363, Thecc1EG000906, Thecc1EG042785, Thecc1EG007740, Thecc1EG036678, Thecc1EG029410, Thecc1EG006771, Thecc1EG038256, Thecc1EG021565, Thecc1EG005820, Thecc1EG004947,
Thecc1EG022977, Thecc1EG010629, Thecc1EG017288, Thecc1EG003975, Thecc1EG008816, Thecc1EG026105, Thecc1EG034997, Thecc1EG007350, Thecc1EG040439, Thecc1EG005306, Thecc1EG027292, Thecc1EG034690, Thecc1EG014080, Thecc1EG020241, Thecc1EG041473, Thecc1EG010393, Thecc1EG010025, Thecc1EG029069, Thecc1EG020491, Thecc1EG000172, Thecc1EG020433, Thecc1EG022063, Thecc1EG041790, Thecc1EG025173, Thecc1EG042017,
Thecc1EG022446, Thecc1EG009772, Thecc1EG028132, Thecc1EG029644, Thecc1EG024271, Thecc1EG020972, Thecc1EG032081, Thecc1EG021910, Thecc1EG027350, Thecc1EG039133, Thecc1EG022133, Thecc1EG030423, Thecc1EG008150, Thecc1EG034117, Thecc1EG038194, Thecc1EG015242, Thecc1EG001913, Thecc1EG042399, Thecc1EG002413, Thecc1EG005058, Thecc1EG035220, Thecc1EG017245, Thecc1EG011854, Thecc1EG000548, Thecc1EG044847,
Thecc1EG028860, Thecc1EG037249, Thecc1EG015052, Thecc1EG042282, Thecc1EG020178, Thecc1EG046860, Thecc1EG005248, Thecc1EG004994, Thecc1EG025062, Thecc1EG015469, Thecc1EG002729, Thecc1EG023620, Thecc1EG021236, Thecc1EG012165, Thecc1EG002687, Thecc1EG011578, Thecc1EG037257, Thecc1EG009867, Thecc1EG016881, Thecc1EG026608, Thecc1EG018124, Thecc1EG015909, Thecc1EG025960, Thecc1EG016764, Thecc1EG034243,
Thecc1EG010320, Thecc1EG016291, Thecc1EG021210, Thecc1EG020141, Thecc1EG014671, Thecc1EG042574, Thecc1EG016993, Thecc1EG038289, Thecc1EG043548, Thecc1EG005902, Thecc1EG037365, Thecc1EG031065, Thecc1EG036832, Thecc1EG019131, Thecc1EG024509, Thecc1EG001625, Thecc1EG022980, Thecc1EG032027, Thecc1EG001952, Thecc1EG034607, Thecc1EG010428, Thecc1EG038392, Thecc1EG014962, Thecc1EG010908, Thecc1EG042343,
Thecc1EG022418, Thecc1EG044428, Thecc1EG017494, Thecc1EG029704, Thecc1EG033982, Thecc1EG004280, Thecc1EG005053, Thecc1EG015705, Thecc1EG032567, Thecc1EG007094, Thecc1EG026561, Thecc1EG011444, Thecc1EG041338, Thecc1EG038455, Thecc1EG034539, Thecc1EG008431, Thecc1EG022194, Thecc1EG016848, Thecc1EG023509, Thecc1EG037640, Thecc1EG021901, Thecc1EG042034, Thecc1EG000810, Thecc1EG034497, Thecc1EG007374,
Thecc1EG012286, Thecc1EG021359, Thecc1EG011525, Thecc1EG040698, Thecc1EG005482, Thecc1EG027550, Thecc1EG026679, Thecc1EG030965, Thecc1EG024472, Thecc1EG016700, Thecc1EG000427, Thecc1EG025238, Thecc1EG042203, Thecc1EG033738, Thecc1EG040613, Thecc1EG033766, Thecc1EG042213, Thecc1EG036195, Thecc1EG025924, Thecc1EG013996, Thecc1EG037660, Thecc1EG034494, Thecc1EG041499, Thecc1EG041482, Thecc1EG010144,
Thecc1EG005293, Thecc1EG041647, Thecc1EG005789, Thecc1EG006736, Thecc1EG007843, Thecc1EG034054, Thecc1EG000001, Thecc1EG022280, Thecc1EG019302, Thecc1EG006178, Thecc1EG032324, Thecc1EG007807, Thecc1EG005868, Thecc1EG043130, Thecc1EG008076, Thecc1EG029589, Thecc1EG012615, Thecc1EG000116, Thecc1EG015332, Thecc1EG011478, Thecc1EG033102, Thecc1EG007401, Thecc1EG034286, Thecc1EG027675, Thecc1EG022090,
Thecc1EG034487, Thecc1EG015426, Thecc1EG043415, Thecc1EG013888, Thecc1EG021045, Thecc1EG014271, Thecc1EG008507, Thecc1EG002124, Thecc1EG016770, Thecc1EG007419, Thecc1EG007832, Thecc1EG015482, Thecc1EG037763, Thecc1EG031605, Thecc1EG035208, Thecc1EG036860, Thecc1EG010230, Thecc1EG025990, Thecc1EG021937, Thecc1EG029143, Thecc1EG010604, Thecc1EG009683, Thecc1EG038406, Thecc1EG041218, Thecc1EG004208,
Thecc1EG006512, Thecc1EG029073, Thecc1EG021053, Thecc1EG043004, Thecc1EG000395, Thecc1EG014935, Thecc1EG005607, Thecc1EG007520, Thecc1EG040384, Thecc1EG016315, Thecc1EG030208, Thecc1EG022501, Thecc1EG006426, Thecc1EG019202, Thecc1EG016255, Thecc1EG037999, Thecc1EG043659, Thecc1EG012333, Thecc1EG034498, Thecc1EG034310, Thecc1EG046018, Thecc1EG020226, Thecc1EG017132, Thecc1EG027503, Thecc1EG022433,
Thecc1EG042141, Thecc1EG002654, Thecc1EG028791, Thecc1EG015280, Thecc1EG038366, Thecc1EG030377, Thecc1EG009170, Thecc1EG000044, Thecc1EG004169, Thecc1EG015116, Thecc1EG025278, Thecc1EG019130, Thecc1EG031513, Thecc1EG025899, Thecc1EG022184, Thecc1EG029246, Thecc1EG010682, Thecc1EG027773, Thecc1EG007583, Thecc1EG014809, Thecc1EG020835, Thecc1EG000583, Thecc1EG013721, Thecc1EG033981, Thecc1EG036791,
Thecc1EG040176, Thecc1EG008595, Thecc1EG008086, Thecc1EG014484, Thecc1EG014640, Thecc1EG034813, Thecc1EG042001, Thecc1EG028763, Thecc1EG034717, Thecc1EG000813, Thecc1EG001865, Thecc1EG004958, Thecc1EG033869, Thecc1EG017644, Thecc1EG037071, Thecc1EG021327, Thecc1EG012838, Thecc1EG045592, Thecc1EG015816, Thecc1EG038909, Thecc1EG009681, Thecc1EG025476, Thecc1EG017498, Thecc1EG008611, Thecc1EG019648,
Thecc1EG004959, Thecc1EG022331, Thecc1EG028726, Thecc1EG015254, Thecc1EG034676, Thecc1EG031201, Thecc1EG034606, Thecc1EG042217, Thecc1EG043114, Thecc1EG011978, Thecc1EG001398, Thecc1EG007153, Thecc1EG039688, Thecc1EG007378, Thecc1EG007482, Thecc1EG021925, Thecc1EG019300, Thecc1EG015416, Thecc1EG026906, Thecc1EG007178, Thecc1EG007307, Thecc1EG028682, Thecc1EG037799, Thecc1EG001868, Thecc1EG043681,
Thecc1EG001218, Thecc1EG019500, Thecc1EG030649, Thecc1EG037982, Thecc1EG006994, Thecc1EG005018, Thecc1EG028107, Thecc1EG029515, Thecc1EG010550, Thecc1EG036197, Thecc1EG026681, Thecc1EG034691, Thecc1EG015379, Thecc1EG000812, Thecc1EG041337, Thecc1EG038703, Thecc1EG037632, Thecc1EG015725, Thecc1EG015166, Thecc1EG041470, Thecc1EG006766, Thecc1EG010912, Thecc1EG024761, Thecc1EG022148, Thecc1EG006582,
Thecc1EG026361, Thecc1EG022497, Thecc1EG014300, Thecc1EG023893, Thecc1EG007392, Thecc1EG033489, Thecc1EG017297, Thecc1EG046009, Thecc1EG015433, Thecc1EG001252, Thecc1EG004492, Thecc1EG037814, Thecc1EG022005, Thecc1EG001378, Thecc1EG017177, Thecc1EG040376, Thecc1EG020970, Thecc1EG016309, Thecc1EG018191, Thecc1EG016083, Thecc1EG015337, Thecc1EG033774, Thecc1EG018290, Thecc1EG001050, Thecc1EG041400,
Thecc1EG025497, Thecc1EG036812, Thecc1EG032001, Thecc1EG005886, Thecc1EG021067, Thecc1EG009707, Thecc1EG005713, Thecc1EG008841, Thecc1EG016483, Thecc1EG012303, Thecc1EG018809, Thecc1EG020134, Thecc1EG023328, Thecc1EG015253, Thecc1EG046989, Thecc1EG029749, Thecc1EG030305, Thecc1EG016421, Thecc1EG046771, Thecc1EG000393, Thecc1EG017164, Thecc1EG033009, Thecc1EG040599, Thecc1EG018126, Thecc1EG029426,
Thecc1EG032505, Thecc1EG035072, Thecc1EG016440, Thecc1EG036883, Thecc1EG035513, Thecc1EG006625, Thecc1EG041583, Thecc1EG038405, Thecc1EG007539, Thecc1EG007096, Thecc1EG017950

Regulon: Thecc1EG031706 targets
